Chorismate biosynthesis in Cyclobacterium marinum DSM 745

Class: Metabolic intermediate biosynthesis. Proteins placed by automatic annotation (unreviewed entries).

Sub-pathway: chorismate from D-erythrose 4-phosphate and phosphoenolpyruvate
Step 3 of 7: 3-dehydroquinate dehydratase (EC 4.2.1.10). Genes: aroQ (Cycma_1738, G0IUV0)
  3-dehydroquinate = 3-dehydroshikimate + H2O [RHEA:21096]
Step 5 of 7: shikimate kinase (EC 2.7.1.71). Genes: aroK (Cycma_2529, G0IW48)
  shikimate + ATP = 3-phosphoshikimate + ADP + H(+) [RHEA:13121]
Step 6 of 7: 3-phosphoshikimate 1-carboxyvinyltransferase (EC 2.5.1.19). Genes: aroA (Cycma_2636, G0IXF0)
  3-phosphoshikimate + phosphoenolpyruvate = 5-O-(1-carboxyvinyl)-3-phosphoshikimate + phosphate [RHEA:21256]
Step 7 of 7: chorismate synthase (EC 4.2.3.5). Genes: aroC (Cycma_2006, G0IZT9)
  5-O-(1-carboxyvinyl)-3-phosphoshikimate = chorismate + phosphate [RHEA:21020]
